Organism: Bombilactobacillus bombi BI-2.5, genome GCF_003522965.1 (Bacilli); 1 of 11 orthologous groups of one pathway present.

- PrsA, Phosphoribosylpyrophosphate synthetase (COG0462; EC 2.7.6.1): DS830_RS00290 (WP_118899566.1, 324 aa)
  D-ribose 5-phosphate + ATP = 5-phospho-alpha-D-ribose 1-diphosphate + AMP + H(+)
Not found in this genome: HisG (COG0040), HisI2 (COG0140), HisI1 (COG0139), HisA (COG0106), HisF (COG0107), HisH (COG0118), HisB2 (COG0131), HisB1/GmhB (COG0241), HIS2 (COG1387), HisD (COG0141)

Pathway or system: Histidine biosynthesis.
